# Base excision repair - Paraperibacillus esterisolvens
KEGG pathway pest03410
Organism: Paraperibacillus esterisolvens (Prokaryotes > Bacteria > Bacilli > Paraperibacillus)
Derived from the reference map by orthology, which does not show that the pathway is active here.
Only part of this genome's gene assignments is listed here.
Class: Genetic Information Processing > Replication and repair

[Genes]
* V1501_10155: DNA-3-methyladenine glycosylase I [K01246; EC 3.2.2.20]
* ligA (V1501_02290): DNA ligase (NAD+) [K01972; EC 6.5.1.2]
* polA (V1501_16280): DNA polymerase I [K02335; EC 2.7.7.7]
* mutY (V1501_04100): A/G-specific adenine glycosylase [K03575; EC 3.2.2.31]
* V1501_20660: uracil-DNA glycosylase [K03648; EC 3.2.2.27]
* mug (V1501_11265): double-stranded uracil-DNA glycosylase [K03649; EC 3.2.2.28]
* recJ (V1501_15395): single-stranded-DNA-specific exonuclease [K07462; EC 3.1.-.-]
* mutM (V1501_16275): formamidopyrimidine-DNA glycosylase [K10563; EC 3.2.2.23, 4.2.99.18]
* nth (V1501_13575): endonuclease III [K10773; EC 3.2.2.-, 4.2.99.18]
